Metabolic network rhea_HALVD of Haloferax volcanii (strain ATCC 29605 / DSM 3757 / JCM 8879 / NBRC 14742 / NCIMB 2012 / VKM B-1768 / DS2) (Halobacterium volcanii): one group of reactions.

- tRNA-guanine(15) transglycosylase: 7-cyano-7-carbaguanosine(15) in tRNA + guanine <=> guanosine(15) in tRNA + 7-cyano-7-carbaguanine [generic compartment 1]. Genes: tgtA
- cysteine-dependent adenosine diphosphate thiazole synthase: [ADP-thiazole synthase]-L-cysteine + NAD(+) + glycine <=> [ADP-thiazole synthase]-dehydroalanine + nicotinamide + ADP-5-ethyl-4-methylthiazole-2-carboxylate + 3 H2O [generic compartment 1]. Genes: HVO_RS07900
- glucosyl-dolichyl phosphate glucuronosyltransferase: an archaeal dolichyl alpha-D-glucosyl phosphate + UDP-alpha-D-glucuronate <=> an archaeal dolichyl beta-D-glucuronosyl-(1->4)-alpha-D-glucosyl phosphate + UDP [generic compartment 1]. Genes: aglG
- orotate phosphoribosyltransferase: orotidine 5'-phosphate + diphosphate <=> 5-phospho-alpha-D-ribose 1-diphosphate + orotate [generic compartment 1]. Genes: pyrE
- anthranilate phosphoribosyltransferase: diphosphate + N-(5-phospho-beta-D-ribosyl)anthranilate <=> 5-phospho-alpha-D-ribose 1-diphosphate + anthranilate [generic compartment 1]. Genes: trpD

Group: Transferases: glycosyltransferases (EC 2.4)
